Organism: Macaca mulatta

Receptors in cell-cell communication lists:
1. CD177: listed by ConnectomeDB2025; inferred from the human pair; PMID 30236159

Ligand: PRTN3